Protein modification > phosphorylation > CMGC protein kinase superfamily > protein kinase (STN)
Beta vulgaris, MapMan bin assignment (PLAZA 5.0)

Identifier: 18.4.3.8
Parent bin: Protein modification > phosphorylation > CMGC protein kinase superfamily

Genes assigned to this bin (2):
- EL10Ac7g17121
- EL10Ac6g14494
